Protein modification > phosphorylation > protein serine/threonine phosphatase superfamily > PPP Fe-Zn-dependent phosphatase families > PP4-class phosphatase complex > regulatory component PP4R3
Digitaria exilis, MapMan bin assignment (PLAZA 5.0)

Identifier: 18.4.25.1.3.3
Parent bin: Protein modification > phosphorylation > protein serine/threonine phosphatase superfamily > PPP Fe-Zn-dependent phosphatase families > PP4-class phosphatase complex

Genes assigned to this bin (4):
Dexi3A01G0012230 Dexi3B01G0012320 Dexi5A01G0015200 Dexi5B01G0015340
